FMN biosynthesis in Roseivirga ehrenbergii

Class: Cofactor biosynthesis. Proteins placed by automatic annotation (unreviewed entries).

Sub-pathway: FMN from riboflavin (ATP route)
Step 1 of 1: riboflavin kinase (EC 2.7.1.26); FAD synthase (EC 2.7.7.2). Genes: MB14_08355 (A0A150X019)
  riboflavin + ATP = FMN + ADP + H(+) [RHEA:14357]
  FMN + ATP + H(+) = FAD + diphosphate [RHEA:17237]
